Organism: Manihot esculenta
Source: MapMan bin assignment (MapMan store resource 540)

Genes assigned to this bin (3):
- LOC110629989 (thioredoxin-like protein YLS8)
- LOC110627701 (thioredoxin-like protein YLS8)
- LOC110612130 (thioredoxin-like protein YLS8)

MapMan bin: RNA processing > pre-RNA splicing > U2-type-intron-specific major spliceosome > U5 small nuclear ribonucleoprotein particle (snRNP) > protein factor (U5-15kDa/YLS8)
Identifier: 16.1.1.4.1
Parent bin: RNA processing > pre-RNA splicing > U2-type-intron-specific major spliceosome > U5 small nuclear ribonucleoprotein particle (snRNP)
